4 hydroxyphenylacetate catabolism in Thioalkalivibrio thiocyanodenitrificans ARhD 1
Subsystem of EMBL GEMs Thioalkalivibrio thiocyanodenitrificans ARhD 1, a genome-scale metabolic model of Thioalkalivibrio thiocyanodenitrificans ARhD 1. It holds 6 reactions and 1 gene.
The model file names no subsystems; reactions are grouped by the subsystem or pathway that their identifiers have in BiGG, VMH, KEGG or MetaCyc, so a group may be only a fragment of its pathway.

1. 4 hydroxyphenylacetate 3 monooxygenase FADH2, EC 1.14.14.9
   FADH2 + O2 + 4-Hydroxyphenylacetate -> FAD + H2O + 3-4-Dihydroxyphenylacetate  (cytosol)

2. 3 4 dihydroxyphenylacetate 2 3 dioxygenase, EC 1.13.11.15
   O2 + 3-4-Dihydroxyphenylacetate -> H+ + 2-Hydroxy-5-carboxymethylmuconate-Semialdehyde  (cytosol)

3. 5 carboxymethyl 2 hydroxymuconate delta isomerase, EC 5.3.3.10
   5-Carboxymethyl-2-hydroxymuconate -> 5-Carboxy-2-oxohept-3-enedioate  (cytosol)

4. 5 carboxy 2 oxohept 3 enedioate decarboxylation
   H+ + 5-Carboxy-2-oxohept-3-enedioate -> CO2 + 2-Hydroxyhepta-2-4-dienedioate  (cytosol)
   Genes: WP_018233398.1

5. 2hh24dd hydratase
   H2O + 2-Hydroxyhepta-2-4-dienedioate -> 4-Hydroxy-2-ketopimelate  (cytosol)

6. 4h2kpi Lyase, EC 4.1.2.52
   4-Hydroxy-2-ketopimelate -> Pyruvate + Succinic semialdehyde  (cytosol)